Glycine, serine and threonine metabolism in Leptospira sp. mild_001
Subsystem of 2838238.5 (emmamglass/PATHGENN), a genome-scale metabolic model of Leptospira sp. mild_001. It holds 18 reactions and 25 genes.
The model file names no subsystems; reactions are grouped by the subsystem or pathway that their identifiers have in BiGG, VMH, KEGG or MetaCyc, so a group may be only a fragment of its pathway.
Identifiers like lil:LA_0693 are KEGG genes, often of other species, which seem to stand in for this genome's matching genes.

1. Aspartate Kinase (rxn27724_c), EC 2.7.2.4
   ATP + L-Aspartate <-> 4-Phospho-L-aspartate + ADP  (cytosol)
   Genes: lil:LA_0693

2. Aspartate-Semialdehyde Dehydrogenase (rxn33374_c), EC 1.2.1.11
   NADPH + H+ + 4-Phospho-L-aspartate <-> NADP + Phosphate + L-Aspartate4-semialdehyde  (cytosol)
   Genes: lil:LB_355 or kci:CKCE_0405

3. Homoserine Dehydrogenase (rxn27933_c), EC 1.1.1.3
   NAD + L-Homoserine <-> L-Aspartate4-semialdehyde + NADH + H+  (cytosol)
   Genes: lil:LA_3638

4. Homoserine Dehydrogenase (rxn27932_c), EC 1.1.1.3
   NADP + L-Homoserine <-> NADPH + H+ + L-Aspartate4-semialdehyde  (cytosol)
   Genes: lil:LA_3638

5. choline,reduced-ferredoxin:oxygen oxidoreductase (rxn32749_c), EC 1.14.15.7
   O2 + 2 H+ + Choline + 2 Reducedferredoxin <-> Betaine aldehyde + 2 H2O + 2 Oxidizedferredoxin  (cytosol)
   Genes: lie:LIF_A0904

6. 3Php Transaminase (rxn20630_c), EC 2.6.1.52
   phosphoserine + 2-Oxoglutarate <-> 3-Phosphonooxypyruvate + L-Glutamate  (cytosol)
   Genes: lis:LIL_10316

7. Phosphoglycerate Dehydrogenase (rxn31801_c), EC 1.1.1.95
   NAD + 3-Phosphoglycerate <-> NADH + H+ + 3-Phosphonooxypyruvate  (cytosol)
   Genes: lic:LIC_11992 or fat:DVK85_06060

8. L-O-Phosphoserine phosphohydrolase (rxn30983_c), EC 3.1.3.3
   H2O + phosphoserine -> Phosphate + L-Serine  (cytosol)
   Genes: lis:LIL_11899

9. Tryptophan Synthase (rxn33994_c), EC 4.2.1.20
   L-Serine + Indoleglycerol phosphate <-> H2O + L-Tryptophan + Glyceraldehyde3-phosphate  (cytosol)
   Genes: lil:LA_3289 or lil:LA_3288

10. Cdp-Diacylglycerol:L-Serine 3-Phosphatidyltransferase (rxn06044_c), EC 2.7.8.8
   CDP-diacylglycerol + L-Serine <-> CMP + H+ + ps_BS  (cytosol)
   Genes: lil:LA_1451

11. 5,10-Methylenetetrahydrofolate:glycine hydroxymethyltransferase (rxn38130_c), EC 2.1.2.1
   L-Serine + Tetrahydrofolate <-> H2O + Glycine + 5-10-Methylenetetrahydrofolate  (cytosol)
   Genes: lil:LA_1409

12. Glycine-Cleavage Complex (Lipoylprotein), Mitochondrial (rxn30384_c), EC 1.4.4.2
   Glycine + H+ + Lipoylprotein <-> S-Aminomethyldihydrolipoylprotein + CO2  (cytosol)
   Genes: lis:LIL_10310

13. S-Aminomethyldihydrolipoylprotein:(6S)-Tetrahydrofolate Aminomethyltransferase (Ammonia-Forming) (rxn06600_c), EC 2.1.2.10
   Tetrahydrofolate + S-Aminomethyldihydrolipoylprotein <-> NH3 + 5-10-Methylenetetrahydrofolate + Dihydrolipolprotein  (cytosol)
   Genes: lil:LA_0362

14. dihydrolipoylprotein:NAD+ oxidoreductase (rxn30386_c), EC 1.8.1.4
   Dihydrolipolprotein + NAD <-> Lipoylprotein + NADH + H+  (cytosol)
   Genes: lil:LA_1223 or lil:LA_2115 or lil:LA_2886

15. Aminoacetone:Oxygen Oxidoreductase(Deaminating) (rxn33386_c), EC 1.4.3.21, 1.4.3.4
   Aminoacetone + H2O + O2 -> NH3 + H2O2 + 2-Oxopropanal  (cytosol)
   Genes: cthe:Chro_2389 or grs:C7S20_17155

16. Creatine amidinohydrolase (rxn01142_c), EC 3.5.3.3
   Creatine + H2O -> Urea + Sarcosine  (cytosol)
   Genes: rsp:RSP_1752 or djj:COP05_06865

17. ATP:L-homoserine O-phosphotransferase (rxn38153_c), EC 2.7.1.39
   ATP + L-Homoserine -> ADP + H+ + O-Phospho-L-homoserine  (cytosol)
   Genes: lil:LA_2134

18. O-Phospho-L-homoserine phospho-lyase (adding water) (rxn31088_c), EC 4.2.3.1, 4.2.99.2
   O-Phospho-L-homoserine + H2O -> L-Threonine + Phosphate  (cytosol)
   Genes: camp:CFT03427_1061 or lil:LA_3747